Menaquinone biosynthesis in Corynebacterium auriscanis

Class: Quinol/quinone metabolism. Proteins placed by automatic annotation (unreviewed entries).

Sub-pathway: menaquinol from 1,4-dihydroxy-2-naphthoate
Step 1 of 2: 1,4-dihydroxy-2-naphthoate polyprenyltransferase (EC 2.5.1.74). Genes: menA (MA47_04155, A0A0A2DQ64)
  an all-trans-polyprenyl diphosphate + 1,4-dihydroxy-2-naphthoate + H(+) = a 2-demethylmenaquinol + CO2 + diphosphate [RHEA:26478]
Step 2 of 2: demethylmenaquinone methyltransferase (EC 2.1.1.163). Genes: menG (MA47_04205, A0A0A2DPQ7)
  a 2-demethylmenaquinol + S-adenosyl-L-methionine = a menaquinol + S-adenosyl-L-homocysteine + H(+) [RHEA:42640]

Not placed at a step:
Member: o-succinylbenzoate synthase (EC 4.2.1.113). Genes: menC (MA47_04180, A0A0A2DMK4)
  (1R,6R)-6-hydroxy-2-succinyl-cyclohexa-2,4-diene-1-carboxylate = 2-succinylbenzoate + H2O [RHEA:10196]
Member: 2-succinyl-5-enolpyruvyl-6-hydroxy-3-cyclohexene-1-carboxylic-acid synthase (EC 2.2.1.9). Genes: menD (MA47_04190, A0A0A2DLQ5)
  isochorismate + 2-oxoglutarate + H(+) = 5-enolpyruvoyl-6-hydroxy-2-succinyl-cyclohex-3-ene-1-carboxylate + CO2 [RHEA:25593]
Member: 1,4-dihydroxy-2-naphthoyl-CoA synthase (EC 4.1.3.36). Genes: menB (MA47_04175, A0A0A2DM27)
  2-succinylbenzoyl-CoA + H(+) = 1,4-dihydroxy-2-naphthoyl-CoA + H2O [RHEA:26562]
